# Protein biosynthesis > translation elongation > eEF1 aminoacyl-tRNA binding factor activity

Organism: Brassica rapa
Source: MapMan bin assignment (PLAZA 5.0)

Protein biosynthesis > translation elongation > eEF1 aminoacyl-tRNA binding factor activity > aminoacyl-tRNA binding factor (eEF1A) (8):
BraA06t23712Z BraA02t05731Z BraA02t05733Z BraA08t35446Z BraA10t43841Z BraA09t41948Z BraA05t20345Z BraA03t10430Z

Protein biosynthesis > translation elongation > eEF1 aminoacyl-tRNA binding factor activity > eEF1B eEF1A-GDP-recycling complex (11):
BraA02t05511Z, BraA03t10268Z, BraA04t18505Z, BraA05t19602Z, BraA06t23843Z, BraA08t34417Z, BraA08t35355Z, BraA09t39155Z, BraA09t41884Z, BraA10t44091Z, BraA10t44634Z

Identifier: 17.5.1
Parent bin: Protein biosynthesis > translation elongation
Child terms with annotated genes: Protein biosynthesis > translation elongation > eEF1 aminoacyl-tRNA binding factor activity > aminoacyl-tRNA binding factor (eEF1A) (8); Protein biosynthesis > translation elongation > eEF1 aminoacyl-tRNA binding factor activity > eEF1B eEF1A-GDP-recycling complex (11)
